Basal transcription factors - Capsella rubella (pink shepherd's-purse)
KEGG pathway crb03022
Organism: Capsella rubella (pink shepherd's-purse) (Eukaryotes > Plants > Eudicots > Mustard family)
Genes are placed on KEGG's reference pathway by orthology. The organism may not use every step.
Class: Genetic Information Processing > Transcription

Genes
* 17874961: transcription initiation factor IIA subunit 1 isoform X1 [K03122]
* 17899157: transcription initiation factor IIA subunit 1 [K03122]
* 17899558: transcription initiation factor IIA large subunit isoform X2 [K03122]
* 17878849: transcription initiation factor IIA subunit 2 [K03123]
* 17882938: transcription initiation factor IIB-2 [K03124]
* 17885511: plant-specific TFIIB-related protein 2 [K03124]
* 17888360: transcription initiation factor IIB-1 [K03124]
* 17891372: transcription initiation factor IIB-2 [K03124]
* 17891705: TATA-box-binding protein 1 [K03120]
* 17899217: TATA-box-binding protein 2 [K03120]
* 17900454: transcription initiation factor TFIID subunit 1 isoform X2 [K03125; EC 2.3.1.48, 2.7.11.1]
* 17894338: transcription initiation factor TFIID subunit 2 [K03128]
* 111832613: transcription initiation factor TFIID subunit 7 [K03132]
* 17874305: LOW QUALITY PROTEIN: transcription initiation factor TFIID subunit 8 [K14649]
* 17879866: transcription initiation factor TFIID subunit 8 [K14649]
* 17884262: transcription initiation factor TFIID subunit 8 [K14649]
* 17891470: uncharacterized protein LOC17891470 isoform X1 [K14649]
* 17899552: transcription initiation factor TFIID subunit 8 [K14649]
* 17879447: transcription initiation factor TFIID subunit 10 [K03134]
* 17881958: transcription initiation factor TFIID subunit 5 [K03130]
* 17877270: transcription initiation factor TFIID subunit 4b [K03129]
* 17899175: transcription initiation factor TFIID subunit 4 isoform X1 [K03129]
* 17893251: transcription initiation factor TFIID subunit 12 isoform X1 [K03126]
* 17897021: transcription initiation factor TFIID subunit 12b isoform X1 [K03126]
* 17897526: transcription initiation factor TFIID subunit 6b isoform X2 [K03131]
* 17899583: transcription initiation factor TFIID subunit 6 [K03131]
* 17899120: transcription initiation factor TFIID subunit 9 [K03133]
* 17880148: transcription initiation factor TFIID subunit 11 [K03135]
* 17899758: transcription initiation factor TFIID subunit 13 [K03127]
* 17878036: uncharacterized protein LOC17878036 [K03136]
* 17880214: general transcription factor IIE subunit 1 [K03136]
* 17899651: general transcription factor IIE subunit 1 [K03136]
* 17877623: uncharacterized protein LOC17877623 isoform X1 [K03137]
* 17879392: general transcription factor IIE subunit 2 [K03137]
* 17883777: transcription initiation factor IIF subunit alpha [K03138]
* 17885432: general transcription factor IIF subunit 2 [K03139; EC 5.6.2.-]
* 17896185: transcription initiation factor IIF subunit beta [K03139; EC 5.6.2.-]
* 17900687: probable RNA polymerase II transcription factor B subunit 1-1 isoform X2 [K03141]
* 17897174: general transcription factor IIH subunit 2 [K03142]
* 17899661: RNA polymerase II transcription factor B subunit 4 [K03143]
* 17879452: RNA polymerase II transcription factor B subunit 2 [K03144]
* 17879663: DNA repair helicase XPB1 isoform X1 [K10843; EC 5.6.2.4]
* 17880339: DNA repair helicase XPB1 [K10843; EC 5.6.2.4]
* 17897828: DNA repair helicase XPD [K10844; EC 5.6.2.3]
* 111832538: RNA polymerase II transcription factor B subunit 5 [K10845]
* 17895199: RNA polymerase II transcription factor B subunit 5 [K10845]
* 17894551: cyclin-dependent kinase D-1 [K02202; EC 2.7.11.22, 2.7.11.23]
* 17896446: cyclin-dependent kinase D-2 [K02202; EC 2.7.11.22, 2.7.11.23]
* 17897493: cyclin-dependent kinase D-3 [K02202; EC 2.7.11.22, 2.7.11.23]
* 17884317: cyclin-H1-1 [K06634]
